EMBL GEMs Arthrobacter nitrophenolicus SJCon: Murein Recycling
Organism: Arthrobacter nitrophenolicus SJCon
10 reactions and 4 genes.
The model file names no subsystems; reactions are grouped by the subsystem or pathway that their identifiers have in BiGG, VMH, KEGG or MetaCyc, so a group may be only a fragment of its pathway.

reaction | equation | compartment | EC | gene rule | PMID
Murein D,D-endopeptidase (murein5px4p) (periplasm) | H2O + Two disacharide linked murein units, pentapeptide crosslinked tetrapeptide (A2pm->D-ala) (middle of chain) -> Two linked disacharide pentapeptide and tetrapeptide murein units (uncrosslinked, middle of chain) | periplasm | - | WP_009358392.1 | -
Murein D,D-endopeptidase (murein4px4px4p) (periplasm) | H2O + Three disacharide linked murein units (tetrapeptide crosslinked tetrapeptide (A2pm->D-ala) & tetrapeptide corsslinked tetrapeptide (A2pm->D-ala)) (middle of chain) -> Three disacharide linked murein units (tetrapeptide crosslinked tetrapeptide (A2pm->D-ala), one uncrosslinked tetrapaptide) (middle of chain) | periplasm | - | WP_009358392.1 | -
Murein lytic transglycosylase (murein4px4p4p) (periplasm) | Three disacharide linked murein units (tetrapeptide crosslinked tetrapeptide (A2pm->D-ala), one uncrosslinked tetrapaptide) (middle of chain) -> N-Acetyl-D-glucosamine(anhydrous)N-Acetylmuramyl-tetrapeptide + Two disacharide linked murein units, tetrapeptide corsslinked tetrapeptide (A2pm->D-ala) (middle of chain) | periplasm | - | WP_035753183.1 | -
N-Acetyl-D-glucosamine(anhydrous)N-Acetylmuramyl-tetrapeptide L,D-carboxypeptidase (periplasmic) | N-Acetyl-D-glucosamine(anhydrous)N-Acetylmuramyl-tetrapeptide + H2O -> D-Alanine + N-Acetyl-D-glucosamine(anhydrous)N-Acetylmuramyl-tripeptide | periplasm | - | - | -
N-Acetyl-D-glucosamine(anhydrous)N-Acetylmuramyl-tripeptide amidase (periplasm) | N-Acetyl-D-glucosamine(anhydrous)N-Acetylmuramyl-tripeptide + H2O -> L-alanine-D-glutamate-meso-2,6-diaminoheptanedioate + N-Acetyl-D-glucosamine(anhydrous)N-Acetylmuramic acid | periplasm | - | - | -
Murein D,D-endopeptidase (murein4px4p) (periplasm) | H2O + Two disacharide linked murein units, tetrapeptide corsslinked tetrapeptide (A2pm->D-ala) (middle of chain) -> Two linked disacharide tetrapeptide murein units (uncrosslinked, middle of chain) | periplasm | - | WP_009358392.1 | -
Murein lytic transglycosylase (murein4p4p) (periplasm) | Two linked disacharide tetrapeptide murein units (uncrosslinked, middle of chain) -> 2 N-Acetyl-D-glucosamine(anhydrous)N-Acetylmuramyl-tetrapeptide | periplasm | - | WP_035753183.1 | -
Murein L,D-endopeptidase (murein5px3p) (periplasm) | H2O + Two disacharide linked murein units, pentapeptide corsslinked tripeptide (A2pm->A2pm) (middle of chain) -> Two linked disacharide pentapeptide and tripeptide murein units (uncrosslinked, middle of chain) | periplasm | - | WP_009358155.1 or WP_009359429.1 | -
Murein lytic transglycosylase (murein4p3p) (periplasm) | Two linked disacharide tetrapeptide and tripeptide murein units (uncrosslinked, middle of chain) -> N-Acetyl-D-glucosamine(anhydrous)N-Acetylmuramyl-tripeptide + N-Acetyl-D-glucosamine(anhydrous)N-Acetylmuramyl-tetrapeptide | periplasm | - | WP_035753183.1 | -
Murein lytic transglycosylase (murein3p3p) (periplasm) | Two linked disacharide tripeptide murein units (uncrosslinked, middle of chain) -> 2 N-Acetyl-D-glucosamine(anhydrous)N-Acetylmuramyl-tripeptide | periplasm | - | WP_035753183.1 | -

Genes: WP_009358392.1, WP_009358155.1, WP_009359429.1, WP_035753183.1